Organism: Anseongella ginsenosidimutans. Proteins placed by automatic annotation (unreviewed entries).

Sub-pathway: FAD from FMN
Step 1 of 1: FAD synthase (EC 2.7.7.2); riboflavin kinase (EC 2.7.1.26). Genes: EDD80_10745 (A0A4R3KPC0)
  FMN + ATP + H(+) = FAD + diphosphate [RHEA:17237]
  riboflavin + ATP = FMN + ADP + H(+) [RHEA:14357]

Pathway: FAD biosynthesis (cofactor biosynthesis) in Anseongella ginsenosidimutans.
